A KEGG organism pathway
Organism: Paenibacillus lutimineralis (Prokaryotes > Bacteria > Bacilli > Paenibacillus)
Derived from the reference map by orthology, which does not show that the pathway is active here.

[Reaction sequence 1 (genes listed for only part of it)]
(1) Acetyl-CoA + Oxaloacetate <=> Citrate. Citrate + CoA <=> Acetyl-CoA + H2O + Oxaloacetate (R00351, EC 2.3.3.5). Catalysed by 2-methylcitrate synthase: EI981_19925.
(2) Citrate <=> Isocitrate. Citrate <=> cis-Aconitate + H2O (R01325, EC 4.2.1.3). Catalysed by aconitate hydratase A / 2-methylisocitrate dehydratase: acnA (EI981_03725). Then: Isocitrate <=> cis-Aconitate + H2O (R01900, EC 4.2.1.3). Catalysed by aconitate hydratase A / 2-methylisocitrate dehydratase: acnA. Alternatively: Citrate <=> Isocitrate (R01324, EC 4.2.1.3). Catalysed by aconitate hydratase A / 2-methylisocitrate dehydratase: acnA.
(3) Isocitrate => 2-Oxoglutarate. Isocitrate + NADP+ <=> Oxalosuccinate + NADPH + H+ (R01899, EC 1.1.1.42). Catalysed by isocitrate dehydrogenase: EI981_19920. Then: Oxalosuccinate <=> 2-Oxoglutarate + CO2 (R00268, EC 1.1.1.42). Catalysed by isocitrate dehydrogenase: EI981_19920. Alternatively: Isocitrate + NADP+ <=> 2-Oxoglutarate + CO2 + NADPH + H+ (R00267, EC 1.1.1.42). Catalysed by isocitrate dehydrogenase: EI981_19920.
(4) 2-Oxoglutarate + Enzyme N6-(lipoyl)lysine => [Dihydrolipoyllysine-residue succinyltransferase] S-succinyldihydrolipoyllysine. Reaction R00621 then R03316 or R01700. No gene is listed for this step.
(5) [Dihydrolipoyllysine-residue succinyltransferase] S-succinyldihydrolipoyllysine <=> Succinyl-CoA + Enzyme N6-(dihydrolipoyl)lysine. Reaction R02570. No gene is listed for this step.
(6) Enzyme N6-(dihydrolipoyl)lysine <=> Enzyme N6-(lipoyl)lysine. Enzyme N6-(dihydrolipoyl)lysine + NAD+ <=> Enzyme N6-(lipoyl)lysine + NADH + H+ (R07618, EC 1.8.1.4). Catalysed by dihydrolipoyl dehydrogenase: lpdA (EI981_09965), lpdA (EI981_11420), lpdA (EI981_12330), lpdA (EI981_18945).
Alternative to steps 4-5: 2-Oxoglutarate <=> Succinyl-CoA. 2 Reduced ferredoxin + Succinyl-CoA + CO2 + 2 H+ <=> 2 Oxidized ferredoxin + 2-Oxoglutarate + CoA (R01197, EC 1.2.7.11, 1.2.7.3). Catalysed by 2-oxoglutarate/2-oxoacid ferredoxin oxidoreductase subunit alpha: EI981_17405; 2-oxoglutarate/2-oxoacid ferredoxin oxidoreductase subunit beta: EI981_17400.
(7) Succinyl-CoA <=> Succinate. ATP + Succinate + CoA <=> ADP + Orthophosphate + Succinyl-CoA (R00405, EC 6.2.1.5). Catalysed by succinyl-CoA synthetase alpha subunit: sucD (EI981_17890); succinyl-CoA synthetase beta subunit: EI981_17895.
(8) Succinate <=> Fumarate. Quinone + Succinate <=> Hydroquinone + Fumarate (R02164, EC 1.3.5.1). Catalysed by succinate dehydrogenase flavoprotein subunit: sdhA (EI981_23640); succinate dehydrogenase iron-sulfur subunit: sdhB (EI981_23635); succinate dehydrogenase cytochrome b subunit: EI981_23645.
(9) Fumarate <=> (S)-Malate. (S)-Malate <=> Fumarate + H2O (R01082, EC 4.2.1.2). Catalysed by fumarate hydratase, class I: EI981_19900.
(10) (S)-Malate => Oxaloacetate. (S)-Malate + Quinone <=> Oxaloacetate + Hydroquinone (R00361, EC 1.1.5.4). Catalysed by malate dehydrogenase (quinone): EI981_27800.

[Reaction sequence 2]
(1) Pyruvate + Thiamin diphosphate => 2-(alpha-Hydroxyethyl)thiamine diphosphate. Pyruvate + Thiamin diphosphate <=> 2-(alpha-Hydroxyethyl)thiamine diphosphate + CO2 (R00014, EC 1.2.4.1). Catalysed by pyruvate dehydrogenase E1 component subunit alpha: pdhA (EI981_11405); pyruvate dehydrogenase E1 component subunit beta: EI981_11410.
(2) 2-(alpha-Hydroxyethyl)thiamine diphosphate + Enzyme N6-(lipoyl)lysine <=> [Dihydrolipoyllysine-residue acetyltransferase] S-acetyldihydrolipoyllysine + Thiamin diphosphate (R03270, EC 1.2.4.1). Catalysed by pyruvate dehydrogenase E1 component subunit alpha: pdhA; pyruvate dehydrogenase E1 component subunit beta: EI981_11410.
(3) [Dihydrolipoyllysine-residue acetyltransferase] S-acetyldihydrolipoyllysine <=> Acetyl-CoA + Enzyme N6-(dihydrolipoyl)lysine. Acetyl-CoA + Enzyme N6-(dihydrolipoyl)lysine <=> CoA + [Dihydrolipoyllysine-residue acetyltransferase] S-acetyldihydrolipoyllysine (R02569, EC 2.3.1.12). Catalysed by pyruvate dehydrogenase E2 component (dihydrolipoyllysine-residue acetyltransferase): EI981_11415.
Alternative to steps 1-3: Pyruvate => Acetyl-CoA. Pyruvate + CoA + NAD+ <=> Acetyl-CoA + CO2 + NADH + H+ (R00209, EC 1.2.1.104). Catalysed by pyruvate dehydrogenase E1 component subunit alpha: pdhA; pyruvate dehydrogenase E1 component subunit beta: EI981_11410; dihydrolipoyl dehydrogenase: lpdA; pyruvate dehydrogenase E2 component (dihydrolipoyllysine-residue acetyltransferase): EI981_11415. Alternatively: 2 Reduced ferredoxin + Acetyl-CoA + CO2 + 2 H+ <=> 2 Oxidized ferredoxin + Pyruvate + CoA (R01196, EC 1.2.7.1, 1.2.7.11). Catalysed by pyruvate ferredoxin oxidoreductase alpha subunit: EI981_17340; pyruvate ferredoxin oxidoreductase gamma subunit: EI981_17345; 2-oxoglutarate/2-oxoacid ferredoxin oxidoreductase subunit alpha: EI981_17405; 2-oxoglutarate/2-oxoacid ferredoxin oxidoreductase subunit beta: EI981_17400.
(4) Enzyme N6-(dihydrolipoyl)lysine <=> Enzyme N6-(lipoyl)lysine. Reaction R07618 (lpdA), as in step 6 of reaction sequence 1.

[Compounds on the reference map, across all species]
Pyruvate; Acetyl-CoA; 2-Oxoglutarate; Oxaloacetate; Succinate; Thiamin diphosphate; Phosphoenolpyruvate; Succinyl-CoA; Fumarate; (S)-Malate; Citrate; Isocitrate; cis-Aconitate; 2-(alpha-Hydroxyethyl)thiamine diphosphate; Oxalosuccinate; 3-Carboxy-1-hydroxypropyl-ThPP; Enzyme N6-(lipoyl)lysine; Enzyme N6-(dihydrolipoyl)lysine; [Dihydrolipoyllysine-residue succinyltransferase] S-succinyldihydrolipoyllysine; [Dihydrolipoyllysine-residue acetyltransferase] S-acetyldihydrolipoyllysine

The pathway described above: Citrate cycle (TCA cycle) - Paenibacillus lutimineralis
KEGG pathway plut00020
Class: Metabolism > Carbohydrate metabolism

The citrate cycle (TCA cycle, Krebs cycle) is an important aerobic pathway for the final steps of the oxidation of carbohydrates and fatty acids. The cycle starts with acetyl-CoA, the activated form of acetate, derived from glycolysis and pyruvate oxidation for carbohydrates and from beta oxidation of fatty acids. The two-carbon acetyl group in acetyl-CoA is transferred to the four-carbon compound of oxaloacetate to form the six-carbon compound of citrate. In a series of reactions two carbons in citrate are oxidized to CO2 and the reaction pathway supplies NADH for use in the oxidative phosphorylation and other metabolic processes. The pathway also supplies important precursor metabolites including 2-oxoglutarate. At the end of the cycle the remaining four-carbon part is transformed back to oxaloacetate. According to the genome sequence data, many organisms seem to lack genes for the full cycle, but contain genes for specific segments.

[Modules complete in this genome]
Citrate cycle, first carbon oxidation, oxaloacetate => 2-oxoglutarate (M00010)
Citrate cycle, second carbon oxidation, 2-oxoglutarate => oxaloacetate (M00011)
Citrate cycle (TCA cycle, Krebs cycle) (M00009)
Pyruvate oxidation, pyruvate => acetyl-CoA (M00307)

[Related pathways]
Glycolysis / Gluconeogenesis; Ascorbate and aldarate metabolism; Fatty acid biosynthesis; Fatty acid degradation; Oxidative phosphorylation; Arginine biosynthesis; Alanine, aspartate and glutamate metabolism; Valine, leucine and isoleucine degradation; Tyrosine metabolism; D-Amino acid metabolism; Glyoxylate and dicarboxylate metabolism
